Carbohydrate-active enzymes of one genome, by CAZy family (locus or protein name [GenBank protein]).
Glycoside Hydrolases (GH) in 12 proteins; GlycosylTransferases (GT) in 18 proteins; Carbohydrate Esterases (CE) in 1 proteins; Carbohydrate-Binding Modules (CBM) in 8 proteins

GH3
  LP092_08885 (NagZ) [UZA02110.1]
GH23
  LP092_15335 [UZA04741.1]
  LP092_11720 [UZA02611.1]
  LP092_09095 [UZA02145.1]
  LP092_05180 [UZA04135.1]
  LP092_09395 [UZA02202.1]
GH23+CBM50+CBM50+CBM50+CBM50+CBM50+CBM50
  LP092_10475 [UZA02389.1]
GH103
  LP092_05565 [UZA04208.1]
  LP092_00735 [UZA03325.1]
GHnc
  LP092_15775 [UZA04872.1]
  LP092_02130 [UZA03588.1]
GT2
  LP092_14205 [UZA03063.1]
GT2+GT2
  LP092_14220 [UZA03066.1]
  LP092_07045 [UZA04475.1]
GT4
  LP092_08255 [UZA01995.1]
  LP092_07035 [UZA04473.1]
  LP092_07020 [UZA04470.1]
GT19
  LP092_03210 [UZA03777.1]
GT25
  LP092_07040 [UZA04474.1]
  LP092_07030 [UZA04472.1]
GT28
  LP092_11180 (MurG) [UZA02510.1]
GT30
  LP092_10695 [UZA02425.1]
GT32
  LP092_07025 [UZA04471.1]
GT51
  LP092_03335 [UZA03797.1]
  LP092_09380 (MrcB) [UZA02199.1]
  LP092_04870 (MtgA) [UZA04639.1]
GT107+GT107
  LP092_14025 [UZA03029.1]
GT119
  LP092_12935 [UZA02826.1]
  LP092_08440 (RodA) [UZA02030.1]
CE11
  LP092_12605 (LpxC) [UZA04705.1]
CBM50
  LP092_02025 (VgrG) [UZA03568.1]
  LP092_01515 (LysM) [UZA03472.1]
  LP092_00080 [UZA03209.1]
  LP092_11460 [UZA02564.1]
  LP092_07095 [UZA04482.1]
CBM50+CBM50
  LP092_02120 [UZA03586.1]
CBM50+CBM50+GH19
  LP092_02090 [UZA03581.1]

This is Moraxella bovis SAM102599.